Organism: Ustilago hordei. Proteins placed by automatic annotation (unreviewed entries).

Sub-pathway: isopentenyl diphosphate from (R)-mevalonate
Step 1 of 3: mevalonate kinase (EC 2.7.1.36). Genes: UHOR_07882 (I2FTP9)
  (R)-mevalonate + ATP = (R)-5-phosphomevalonate + ADP + H(+) [RHEA:17065]
Step 3 of 3: diphosphomevalonate decarboxylase (EC 4.1.1.33). Genes: UHOR_03138 (I2FRT9)
  (R)-5-diphosphomevalonate + ATP = isopentenyl diphosphate + ADP + CO2 + phosphate [RHEA:23732]

Not placed at a step:
Other members. Genes: UHOR_01163 (I2FWG3)

Pathway: isopentenyl diphosphate biosynthesis via mevalonate pathway (isoprenoid biosynthesis) in Ustilago hordei.
